A KEGG organism pathway
Organism: Persicobacter psychrovividus (Prokaryotes > Bacteria > Bacteroidota > Persicobacter)
The steps and any description are KEGG's general ones. This genome's genes are matched to them by orthology.

Reaction sequence 1
Step 1: Acetyl-CoA + Oxaloacetate <=> Citrate. Citrate + CoA <=> Acetyl-CoA + H2O + Oxaloacetate (R00351, EC 2.3.3.1). Catalysed by citrate synthase: gltA (PEPS_37990).
Step 2: Citrate <=> Isocitrate. Citrate <=> cis-Aconitate + H2O (R01325, EC 4.2.1.3). Catalysed by aconitate hydratase A / 2-methylisocitrate dehydratase: acnA (PEPS_20870). Then: Isocitrate <=> cis-Aconitate + H2O (R01900, EC 4.2.1.3). Catalysed by aconitate hydratase A / 2-methylisocitrate dehydratase: acnA. Alternatively: Citrate <=> Isocitrate (R01324, EC 4.2.1.3). Catalysed by aconitate hydratase A / 2-methylisocitrate dehydratase: acnA.
Step 3: Isocitrate => 2-Oxoglutarate. Isocitrate + NADP+ <=> Oxalosuccinate + NADPH + H+ (R01899, EC 1.1.1.42). Catalysed by isocitrate dehydrogenase: icd (PEPS_01020), leuB_1 (PEPS_02410). Then: Oxalosuccinate <=> 2-Oxoglutarate + CO2 (R00268, EC 1.1.1.42). Catalysed by isocitrate dehydrogenase: icd, leuB_1. Alternatively: Isocitrate + NADP+ <=> 2-Oxoglutarate + CO2 + NADPH + H+ (R00267, EC 1.1.1.42). Catalysed by isocitrate dehydrogenase: icd, leuB_1.
Step 4: 2-Oxoglutarate + Enzyme N6-(lipoyl)lysine => [Dihydrolipoyllysine-residue succinyltransferase] S-succinyldihydrolipoyllysine. 2-Oxoglutarate + Thiamin diphosphate <=> 3-Carboxy-1-hydroxypropyl-ThPP + CO2 (R00621, EC 1.2.4.2). Catalysed by 2-oxoglutarate dehydrogenase E1 component: sucA (PEPS_01210). Then: 3-Carboxy-1-hydroxypropyl-ThPP + Enzyme N6-(lipoyl)lysine <=> [Dihydrolipoyllysine-residue succinyltransferase] S-succinyldihydrolipoyllysine + Thiamin diphosphate (R03316, EC 1.2.4.2). Catalysed by 2-oxoglutarate dehydrogenase E1 component: sucA. Alternatively: 2-Oxoglutarate + Enzyme N6-(lipoyl)lysine <=> [Dihydrolipoyllysine-residue succinyltransferase] S-succinyldihydrolipoyllysine + CO2 (R01700, EC 1.2.4.2). Catalysed by 2-oxoglutarate dehydrogenase E1 component: sucA.
Step 5: [Dihydrolipoyllysine-residue succinyltransferase] S-succinyldihydrolipoyllysine <=> Succinyl-CoA + Enzyme N6-(dihydrolipoyl)lysine. Succinyl-CoA + Enzyme N6-(dihydrolipoyl)lysine <=> CoA + [Dihydrolipoyllysine-residue succinyltransferase] S-succinyldihydrolipoyllysine (R02570, EC 2.3.1.61). Catalysed by 2-oxoglutarate dehydrogenase E2 component (dihydrolipoamide succinyltransferase): sucB (PEPS_01200), bfmBB (PEPS_22540).
Step 6: Enzyme N6-(dihydrolipoyl)lysine <=> Enzyme N6-(lipoyl)lysine. Enzyme N6-(dihydrolipoyl)lysine + NAD+ <=> Enzyme N6-(lipoyl)lysine + NADH + H+ (R07618, EC 1.8.1.4). Catalysed by dihydrolipoyl dehydrogenase: lpdA1 (PEPS_01190), lpdA2 (PEPS_23780).
Step 7: Succinyl-CoA <=> Succinate. ATP + Succinate + CoA <=> ADP + Orthophosphate + Succinyl-CoA (R00405, EC 6.2.1.5). Catalysed by succinyl-CoA synthetase alpha subunit: sucD (PEPS_22230); succinyl-CoA synthetase beta subunit: sucC (PEPS_08360).
Step 8: Succinate <=> Fumarate. Quinone + Succinate <=> Hydroquinone + Fumarate (R02164, EC 1.3.5.1). Catalysed by succinate dehydrogenase flavoprotein subunit: PEPS_07900; succinate dehydrogenase iron-sulfur subunit: sdhB (PEPS_07910); succinate dehydrogenase cytochrome b subunit: sdhC (PEPS_07890).
Step 9: Fumarate <=> (S)-Malate. (S)-Malate <=> Fumarate + H2O (R01082, EC 4.2.1.2). Catalysed by fumarate hydratase, class I: PEPS_32010.
Step 10: (S)-Malate <=> Oxaloacetate. (S)-Malate + NAD+ <=> Oxaloacetate + NADH + H+ (R00342, EC 1.1.1.37). Catalysed by malate dehydrogenase: mdh (PEPS_25610).

Reaction sequence 2
Step 1: Pyruvate + Thiamin diphosphate => 2-(alpha-Hydroxyethyl)thiamine diphosphate. Pyruvate + Thiamin diphosphate <=> 2-(alpha-Hydroxyethyl)thiamine diphosphate + CO2 (R00014, EC 1.2.4.1). Catalysed by pyruvate dehydrogenase E1 component subunit alpha: pdhA (PEPS_02180); pyruvate dehydrogenase E1 component subunit beta: pdhB (PEPS_04420).
Step 2: 2-(alpha-Hydroxyethyl)thiamine diphosphate + Enzyme N6-(lipoyl)lysine <=> [Dihydrolipoyllysine-residue acetyltransferase] S-acetyldihydrolipoyllysine + Thiamin diphosphate (R03270, EC 1.2.4.1). Catalysed by pyruvate dehydrogenase E1 component subunit alpha: pdhA; pyruvate dehydrogenase E1 component subunit beta: pdhB.
Step 3: [Dihydrolipoyllysine-residue acetyltransferase] S-acetyldihydrolipoyllysine <=> Acetyl-CoA + Enzyme N6-(dihydrolipoyl)lysine. Acetyl-CoA + Enzyme N6-(dihydrolipoyl)lysine <=> CoA + [Dihydrolipoyllysine-residue acetyltransferase] S-acetyldihydrolipoyllysine (R02569, EC 2.3.1.12). Catalysed by pyruvate dehydrogenase E2 component (dihydrolipoyllysine-residue acetyltransferase): pdhC (PEPS_15250).
Alternative to steps 1-3: Pyruvate => Acetyl-CoA. Pyruvate + CoA + NAD+ <=> Acetyl-CoA + CO2 + NADH + H+ (R00209, EC 1.2.1.104). Catalysed by pyruvate dehydrogenase E1 component subunit alpha: pdhA; pyruvate dehydrogenase E1 component subunit beta: pdhB; dihydrolipoyl dehydrogenase: lpdA1, lpdA2; pyruvate dehydrogenase E2 component (dihydrolipoyllysine-residue acetyltransferase): pdhC. Alternatively: 2 Reduced ferredoxin + Acetyl-CoA + CO2 + 2 H+ <=> 2 Oxidized ferredoxin + Pyruvate + CoA (R01196, EC 1.2.7.1). Catalysed by pyruvate-ferredoxin/flavodoxin oxidoreductase: PEPS_28900. Alternatively: Pyruvate + CoA + Oxidized flavodoxin <=> Acetyl-CoA + CO2 + Reduced flavodoxin (R10866, EC 1.2.8.1). Catalysed by pyruvate-ferredoxin/flavodoxin oxidoreductase: PEPS_28900.
Step 4: Enzyme N6-(dihydrolipoyl)lysine <=> Enzyme N6-(lipoyl)lysine. Reaction R07618 (lpdA1, lpdA2), as in step 6 of reaction sequence 1.

Further reactions
Oxaloacetate => Phosphoenolpyruvate. ATP + Oxaloacetate <=> ADP + Phosphoenolpyruvate + CO2 (R00341, EC 4.1.1.49). Catalysed by phosphoenolpyruvate carboxykinase (ATP): pckA1 (PEPS_17860).
Pyruvate => Oxaloacetate. ATP + Pyruvate + HCO3- <=> ADP + Orthophosphate + Oxaloacetate (R00344, EC 6.4.1.1). Catalysed by pyruvate carboxylase subunit B: PEPS_21670.

Compounds on the reference map, across all species
Pyruvate; Acetyl-CoA; 2-Oxoglutarate; Oxaloacetate; Succinate; Thiamin diphosphate; Phosphoenolpyruvate; Succinyl-CoA; Fumarate; (S)-Malate; Citrate; Isocitrate; cis-Aconitate; 2-(alpha-Hydroxyethyl)thiamine diphosphate; Oxalosuccinate; 3-Carboxy-1-hydroxypropyl-ThPP; Enzyme N6-(lipoyl)lysine; Enzyme N6-(dihydrolipoyl)lysine; [Dihydrolipoyllysine-residue succinyltransferase] S-succinyldihydrolipoyllysine; [Dihydrolipoyllysine-residue acetyltransferase] S-acetyldihydrolipoyllysine

The pathway described above: Citrate cycle (TCA cycle) - Persicobacter psychrovividus
KEGG pathway ppsv00020
Class: Metabolism > Carbohydrate metabolism

The citrate cycle (TCA cycle, Krebs cycle) is an important aerobic pathway for the final steps of the oxidation of carbohydrates and fatty acids. The cycle starts with acetyl-CoA, the activated form of acetate, derived from glycolysis and pyruvate oxidation for carbohydrates and from beta oxidation of fatty acids. The two-carbon acetyl group in acetyl-CoA is transferred to the four-carbon compound of oxaloacetate to form the six-carbon compound of citrate. In a series of reactions two carbons in citrate are oxidized to CO2 and the reaction pathway supplies NADH for use in the oxidative phosphorylation and other metabolic processes. The pathway also supplies important precursor metabolites including 2-oxoglutarate. At the end of the cycle the remaining four-carbon part is transformed back to oxaloacetate. According to the genome sequence data, many organisms seem to lack genes for the full cycle, but contain genes for specific segments.

Modules complete in this genome
Citrate cycle, first carbon oxidation, oxaloacetate => 2-oxoglutarate (M00010)
Citrate cycle, second carbon oxidation, 2-oxoglutarate => oxaloacetate (M00011)
Gluconeogenesis, oxaloacetate => fructose-6P (M00003)
Citrate cycle (TCA cycle, Krebs cycle) (M00009)
Pyruvate oxidation, pyruvate => acetyl-CoA (M00307)

Related pathways
Glycolysis / Gluconeogenesis; Ascorbate and aldarate metabolism; Fatty acid biosynthesis; Fatty acid degradation; Oxidative phosphorylation; Arginine biosynthesis; Alanine, aspartate and glutamate metabolism; Valine, leucine and isoleucine degradation; Tyrosine metabolism; D-Amino acid metabolism; Glyoxylate and dicarboxylate metabolism
